homogalacturonan biosynthesis

Organism: Zea mays Ms71
Source: MaizeGDB_E2P2_Ms71 E2P2 pathway table (computationally predicted pathway/genome database)

Reactions in order:
1. a homogalacturonan + UDP-α-D-galacturonate => a homogalacturonan + UDP (EC 2.4.1.43; 2.4.1.43-RXN)
   enzyme: polygalacturonate 4-alpha-galacturonosyltransferase, encoded by Zm00035ab008960, Zm00035ab014740, Zm00035ab016390, Zm00035ab018100, Zm00035ab020520, Zm00035ab030480, Zm00035ab030840, Zm00035ab031490, Zm00035ab053400, Zm00035ab055050, Zm00035ab070770, Zm00035ab077630, Zm00035ab103980, Zm00035ab106190, Zm00035ab114560, Zm00035ab117910, Zm00035ab140770, Zm00035ab159420, Zm00035ab176180, Zm00035ab201040, Zm00035ab201330, Zm00035ab224210, Zm00035ab235940, Zm00035ab247650, Zm00035ab250110, Zm00035ab263540, Zm00035ab288090, Zm00035ab332640, Zm00035ab342520, Zm00035ab343990, Zm00035ab385640, Zm00035ab386290, Zm00035ab407600, Zm00035ab410050, Zm00035ab411200, Zm00035ab414990, Zm00035ab420510, Zm00035ab437200, Zm00035ab444030, Zm00035ab448190, Zm00035ab448680, Zm00035ab452340, Zm00035ab454090
2. S-adenosyl-L-methionine + a homogalacturonan => methyl-esterified homogalacturonan + S-adenosyl-L-homocysteine + H+ (EC 2.1.1; RXN-2081)
   no enzyme is linked to this step in the database

Genes (43): Zm00035ab008960, Zm00035ab014740, Zm00035ab016390, Zm00035ab018100, Zm00035ab020520, Zm00035ab030480, Zm00035ab030840, Zm00035ab031490, Zm00035ab053400, Zm00035ab055050, Zm00035ab070770, Zm00035ab077630, Zm00035ab103980, Zm00035ab106190, Zm00035ab114560, Zm00035ab117910, Zm00035ab140770, Zm00035ab159420, Zm00035ab176180, Zm00035ab201040, Zm00035ab201330, Zm00035ab224210, Zm00035ab235940, Zm00035ab247650, Zm00035ab250110, Zm00035ab263540, Zm00035ab288090, Zm00035ab332640, Zm00035ab342520, Zm00035ab343990, Zm00035ab385640, Zm00035ab386290, Zm00035ab407600, Zm00035ab410050, Zm00035ab411200, Zm00035ab414990, Zm00035ab420510, Zm00035ab437200, Zm00035ab444030, Zm00035ab448190, Zm00035ab448680, Zm00035ab452340, Zm00035ab454090

Identifier: PWY-1061
Synonyms: pectin biosynthesis
Pathway class: Primary Cell Wall; Polysaccharide Biosynthesis
Linked pathways: UDP-α-D-galacturonate -> UDP-α-D-galacturonate biosynthesis II (from D-galacturonate) -> UDP-α-D-galacturonate biosynthesis I (from UDP-D-glucuronate)
Evidence in the reference record: experimental
References: PMID 11554482, 11553763, 10482684, 10805450, 15563616

Summary (from the reference record of this pathway):
Homogalacturonan (HGA) is a linear chain of 1,4-linked a-D-galacturonic acid residues in which some of the carboxyl groups are methyl esterified. HGA accounts for up to 60% of the pectin found in primary cell walls of all plants. To synthesize HGA, UDP-galacturonate is formed from UDP-glucuronate in the cytosol. UDP- galacturonate is then transported into the Golgi by a proposed UDP- galacturonate:UMP antiporter. The galacturonate residue is transferred onto a growing HGA chain. Some of the newly added galacturonate residues are methyl esterifed at the C-6 carboxyl group. Vesicles containing the newly synthesized HGA are targeted to and fuse with the plasmamembrane thereby releasing the HGA into the exocellular space for subsequent incorporation into the wall.
